# Biotin metabolism - Xanthomonas translucens pv. undulosa
KEGG pathway xtn00780
Organism: Xanthomonas translucens pv. undulosa (Prokaryotes > Bacteria > other Gammaproteobacteria > Xanthomonas)
Projected from a reference pathway through KEGG orthologs, so not all of it need apply to this organism.
Class: Metabolism > Metabolism of cofactors and vitamins

[Biotin biosynthesis, pimeloyl-ACP/CoA => biotin (module M00123, complete in this genome)]
1) Pimeloyl-[acyl-carrier protein] => 8-Amino-7-oxononanoate. Pimeloyl-[acyl-carrier protein] + L-Alanine <=> 8-Amino-7-oxononanoate + Acyl-carrier protein + CO2 (R10124, EC 2.3.1.47). Catalysed by 8-amino-7-oxononanoate synthase: FD63_01725.
2) New starting compound: Pimeloyl-CoA => 8-Amino-7-oxononanoate. Pimeloyl-CoA + L-Alanine <=> 8-Amino-7-oxononanoate + CoA + CO2 (R03210, EC 2.3.1.47). Catalysed by 8-amino-7-oxononanoate synthase: FD63_01725.
3) 8-Amino-7-oxononanoate => 7,8-Diaminononanoate. S-Adenosyl-L-methionine + 8-Amino-7-oxononanoate <=> S-Adenosyl-4-methylthio-2-oxobutanoate + 7,8-Diaminononanoate (R03231, EC 2.6.1.62). Catalysed by adenosylmethionine---8-amino-7-oxononanoate aminotransferase: FD63_13635.
4) 7,8-Diaminononanoate => Dethiobiotin. ATP + 7,8-Diaminononanoate + CO2 <=> ADP + Orthophosphate + Dethiobiotin (R03182, EC 6.3.3.3). Catalysed by dethiobiotin synthetase: FD63_16725.
5) Dethiobiotin => Biotin. Dethiobiotin + Sulfur donor + 2 S-Adenosyl-L-methionine + 2 e- + 2 H+ <=> Biotin + 2 L-Methionine + 2 5'-Deoxyadenosine (R01078, EC 2.8.1.6). Catalysed by biotin synthase: FD63_01730.

[Pimeloyl-ACP biosynthesis, BioC-BioH pathway, malonyl-ACP => pimeloyl-ACP (module M00572, partly present)]
1) Malonyl-[acyl-carrier protein] => Malonyl-[acp] methyl ester. S-Adenosyl-L-methionine + Malonyl-[acyl-carrier protein] <=> S-Adenosyl-L-homocysteine + Malonyl-[acp] methyl ester (R09543, EC 2.1.1.197). Catalysed by malonyl-CoA O-methyltransferase: FD63_01710, FD63_09970.
2) Malonyl-[acp] methyl ester => 3-Ketoglutaryl-[acp] methyl ester. Malonyl-[acp] methyl ester + Malonyl-[acyl-carrier protein] <=> 3-Ketoglutaryl-[acp] methyl ester + CO2 + Acyl-carrier protein (R10115, EC 2.3.1.179, 2.3.1.41). Catalysed by 3-oxoacyl-[acyl-carrier-protein] synthase I: FD63_16760, FD63_18870; 3-oxoacyl-[acyl-carrier-protein] synthase II: FD63_04495.
3) 3-Ketoglutaryl-[acp] methyl ester => 3-Hydroxyglutaryl-[acp] methyl ester. 3-Ketoglutaryl-[acp] methyl ester + NADPH + H+ <=> 3-Hydroxyglutaryl-[acp] methyl ester + NADP+ (R10116, EC 1.1.1.100). Catalysed by 3-oxoacyl-[acyl-carrier protein] reductase: FD63_01715, fabG (FD63_04485), fabG (FD63_18890).
4) 3-Hydroxyglutaryl-[acp] methyl ester => Enoylglutaryl-[acp] methyl ester. 3-Hydroxyglutaryl-[acp] methyl ester <=> Enoylglutaryl-[acp] methyl ester + H2O (R10117, EC 4.2.1.59). Catalysed by 3-hydroxyacyl-[acyl-carrier-protein] dehydratase: FD63_12305.
5) Enoylglutaryl-[acp] methyl ester => Glutaryl-[acp] methyl ester. Reaction R10118. No gene is listed for this step.
6) Glutaryl-[acp] methyl ester => 3-Ketopimeloyl-[acp] methyl ester. Glutaryl-[acp] methyl ester + Malonyl-[acyl-carrier protein] <=> 3-Ketopimeloyl-[acp] methyl ester + CO2 + Acyl-carrier protein (R10119, EC 2.3.1.179, 2.3.1.41). Catalysed by 3-oxoacyl-[acyl-carrier-protein] synthase I: FD63_16760, FD63_18870; 3-oxoacyl-[acyl-carrier-protein] synthase II: FD63_04495.
7) 3-Ketopimeloyl-[acp] methyl ester => 3-Hydroxypimeloyl-[acp] methyl ester. 3-Ketopimeloyl-[acp] methyl ester + NADPH + H+ <=> 3-Hydroxypimeloyl-[acp] methyl ester + NADP+ (R10120, EC 1.1.1.100). Catalysed by 3-oxoacyl-[acyl-carrier protein] reductase: FD63_01715, fabG.
8) 3-Hydroxypimeloyl-[acp] methyl ester => Enoylpimeloyl-[acp] methyl ester. 3-Hydroxypimeloyl-[acp] methyl ester <=> Enoylpimeloyl-[acp] methyl ester + H2O (R10121, EC 4.2.1.59). Catalysed by 3-hydroxyacyl-[acyl-carrier-protein] dehydratase: FD63_12305.
9) Enoylpimeloyl-[acp] methyl ester => Pimeloyl-[acyl-carrier protein] methyl ester. Reaction R10122. No gene is listed for this step.
10) Pimeloyl-[acyl-carrier protein] methyl ester => Pimeloyl-[acyl-carrier protein]. Pimeloyl-[acyl-carrier protein] methyl ester + H2O <=> Pimeloyl-[acyl-carrier protein] + Methanol (R09725, EC 3.1.1.85). Catalysed by pimeloyl-[acyl-carrier protein] methyl ester esterase: FD63_01720.

[Further reactions]
  8-Amino-7-(carboxyamino)nonanoate => Dethiobiotin. 8-Amino-7-(carboxyamino)nonanoate + ATP <=> Dethiobiotin + ADP + Orthophosphate (R12934, EC 6.3.3.3). Catalysed by dethiobiotin synthetase: FD63_16725.
  Biotin => Biotinyl-5'-AMP. ATP + Biotin <=> Diphosphate + Biotinyl-5'-AMP (R01074, EC 6.3.4.15). Catalysed by BirA family transcriptional regulator, biotin operon repressor / biotin---[acetyl-CoA-carboxylase] ligase: FD63_18570.
  Biotinyl-5'-AMP => Holo-[carboxylase]. Biotinyl-5'-AMP + Apo-[carboxylase] <=> AMP + Holo-[carboxylase] (R05145, EC 6.3.4.15). Catalysed by BirA family transcriptional regulator, biotin operon repressor / biotin---[acetyl-CoA-carboxylase] ligase: FD63_18570.

[Modules complete in this genome]
  Biotin biosynthesis, pimeloyl-ACP/CoA => biotin (M00123)
